EMBL GEMs Salinimicrobium catena CGMCC 1 6101: Amino acids and related molecules
Organism: Salinimicrobium catena CGMCC 1 6101
11 reactions and 7 genes.
The model file names no subsystems; reactions are grouped by the subsystem or pathway that their identifiers have in BiGG, VMH, KEGG or MetaCyc, so a group may be only a fragment of its pathway.

1. Dihydroxy acid dehydratase  2 3 dihydroxy 3 methylpentanoate
   (R)-2,3-Dihydroxy-3-methylpentanoate -> H2O + R 2 Oxo 3 methylpentanoate  (cytosol)

2. Isoleucine dehydrogenase, EC 1.4.1.20, 1.4.1.9
   H2O + L-Isoleucine + NAD+ <-> H+ + NADH + Ammonium + R 2 Oxo 3 methylpentanoate  (cytosol)
   Genes: WP_093114287.1

3. Imidazole glycerol 3 phosphate synthase, EC 2.4.2.-, 4.1.3.-, 4.3.2.
   L-Glutamine + 5-[(5-phospho-1-deoxyribulos-1-ylamino)methylideneamino]-1-(5-phosphoribosyl)imidazole-4-carboxamide -> 5-Amino-1-(5-Phospho-D-ribosyl)imidazole-4-carboxamide + D-erythro-1-(Imidazol-4-yl)glycerol 3-phosphate + L-Glutamate + 2 H+  (cytosol)
   Genes: WP_093112869.1

4. Imidazolonepropionase, EC 3.5.2, 3.5.2.7
   H2O + 4-Imidazolone-5-propanoate -> N-Formimidoyl-L-glutamate  (cytosol)
   Genes: WP_093112500.1

5. Methylmalonate semialdehyde dehydrogenase  acylating
   CoA + NAD+ + S Methylmalonate semialdehyde -> CO2 + NADH + Propanoyl-CoA  (cytosol)

6. Ornithine carbamoyltransferase, EC 2.1.3.3
   Carbamoyl phosphate + L Ornithine <-> L-Citrulline + H+ + Phosphate  (cytosol)
   Genes: WP_093112940.1

7. Phosphoribosyl AMP cyclohydrolase, EC 3.5.4.19
   H+ + H2O + 1-(5-Phosphoribosyl)-AMP -> 1-(5-Phosphoribosyl)-5-[(5-phosphoribosylamino)methylideneamino]imidazole-4-carboxamide  (cytosol)
   Genes: WP_093112975.1

8. O succinylhomoserine lyase  methanethiol, EC 4.2.99.9
   O-Succinyl-L-homoserine + Methanethiol -> H+ + L-Methionine + Succinate  (cytosol)

9. L methionine S oxide reductase  H2O2
   Hydrogen peroxide + L-Methionine -> H2O + L Methionine S oxide  (cytosol)
   Genes: WP_093112750.1

10. L methionine S oxide reductase  trdrd, EC 1.8.4.13, 1.8.4.14
   Reduced thioredoxin + L Methionine S oxide -> H2O + L-Methionine + Oxidized thioredoxin  (cytosol)
   Genes: WP_093112750.1

11. Tryptophanase  L cysteine, EC 4.4.1.1, 4.4.1.28, 4.4.1.8
   L-Cysteine + H2O -> H+ + Hydrogen sulfide + Ammonium + Pyruvate  (cytosol)
   Genes: WP_093111591.1

Genes: WP_093112869.1, WP_093114287.1, WP_093112500.1, WP_093112750.1, WP_093112940.1, WP_093112975.1, WP_093111591.1